GMP biosynthesis in Amycolatopsis thermoflava

Class: Purine metabolism. Proteins placed by automatic annotation (unreviewed entries).

Sub-pathway: GMP from XMP (L-Gln route)
Step 1 of 1: GMP synthase (glutamine-hydrolyzing) (EC 6.3.5.2). Genes: guaA (EDD35_2647, A0A3N2GWJ5)
  XMP + L-glutamine + ATP + H2O = GMP + L-glutamate + AMP + diphosphate + 2 H(+) [RHEA:11680]
